A KEGG organism pathway
Organism: Luteimonas fraxinea (Prokaryotes > Bacteria > other Gammaproteobacteria > Luteimonas)
The steps and any description are KEGG's general ones. This genome's genes are matched to them by orthology.

## Reaction sequence 1
Step 1: UDP => dUDP. dUDP + Thioredoxin disulfide + H2O <=> Thioredoxin + UDP (R02018, EC 1.17.4.1). Catalysed by ribonucleoside-diphosphate reductase alpha chain: LU699_05485, LU699_07490; ribonucleoside-diphosphate reductase beta chain: LU699_07495.
Step 2: dUDP <=> dUTP. ATP + dUDP <=> ADP + dUTP (R02331, EC 2.7.4.6). Catalysed by nucleoside-diphosphate kinase: ndk (LU699_17345).
Step 3: dUTP => dUMP. dUTP + H2O <=> dUMP + Diphosphate (R02100, EC 3.6.1.23). Catalysed by dUTP diphosphatase: dut (LU699_08415).
Step 4: dUMP => dTMP. dUMP + 5,10-Methylenetetrahydrofolate <=> Dihydrofolate + dTMP (R02101, EC 2.1.1.45). Catalysed by thymidylate synthase: LU699_04200.
Step 5: dTMP => dTDP. ATP + dTMP <=> ADP + dTDP (R02094, EC 2.7.4.9). Catalysed by dTMP kinase: tmk (LU699_00730).
Step 6: dTDP <=> dTTP. ATP + dTDP <=> ADP + dTTP (R02093, EC 2.7.4.6). Catalysed by nucleoside-diphosphate kinase: ndk.

## Reaction sequence 2
Step 1: UMP <=> UDP. ATP + UMP <=> ADP + UDP (R00158, EC 2.7.4.22). Catalysed by uridylate kinase: pyrH (LU699_01980).
Step 2: UDP <=> UTP. ATP + UDP <=> ADP + UTP (R00156, EC 2.7.4.6). Catalysed by nucleoside-diphosphate kinase: ndk.
Step 3: UTP => CTP. ATP + UTP + Ammonia <=> ADP + Orthophosphate + CTP (R00571, EC 6.3.4.2). Catalysed by CTP synthase: LU699_14160. Alternatively: ATP + UTP + L-Glutamine + H2O <=> ADP + Orthophosphate + CTP + L-Glutamate (R00573, EC 6.3.4.2). Catalysed by CTP synthase: LU699_14160.
Step 4: CTP <=> CDP. ATP + CDP <=> ADP + CTP (R00570, EC 2.7.4.6). Catalysed by nucleoside-diphosphate kinase: ndk.

## Reaction sequence 3
Step 1: ADP => dADP. dADP + Thioredoxin disulfide + H2O <=> Thioredoxin + ADP (R02017, EC 1.17.4.1). Catalysed by ribonucleoside-diphosphate reductase alpha chain: LU699_05485, LU699_07490; ribonucleoside-diphosphate reductase beta chain: LU699_07495.
Step 2: dADP => dATP. ATP + dADP <=> ADP + dATP (R01137, EC 2.7.4.6). Catalysed by nucleoside-diphosphate kinase: ndk.
Step 3: New starting compound: GDP => dGDP. dGDP + Thioredoxin disulfide + H2O <=> GDP + Thioredoxin (R02019, EC 1.17.4.1). Catalysed by ribonucleoside-diphosphate reductase alpha chain: LU699_05485, LU699_07490; ribonucleoside-diphosphate reductase beta chain: LU699_07495.
Step 4: dGDP => dGTP. ATP + dGDP <=> ADP + dGTP (R01857, EC 2.7.4.6). Catalysed by nucleoside-diphosphate kinase: ndk.
Step 5: New starting compound: CDP => dCDP. dCDP + Thioredoxin disulfide + H2O <=> Thioredoxin + CDP (R02024, EC 1.17.4.1). Catalysed by ribonucleoside-diphosphate reductase alpha chain: LU699_05485, LU699_07490; ribonucleoside-diphosphate reductase beta chain: LU699_07495.
Step 6: dCDP <=> dCTP. ATP + dCDP <=> ADP + dCTP (R02326, EC 2.7.4.6). Catalysed by nucleoside-diphosphate kinase: ndk.
Step 7: New starting compound: UDP => dUDP. Reaction R02018 (LU699_05485, LU699_07490, LU699_07495), as in step 1 of reaction sequence 1.
Step 8: dUDP <=> dUTP. Reaction R02331 (ndk), as in step 2 of reaction sequence 1.

## Reaction sequence 4
Step 1: L-Glutamine => Carbamoyl phosphate. 2 ATP + L-Glutamine + HCO3- + H2O <=> 2 ADP + Orthophosphate + L-Glutamate + Carbamoyl phosphate (R00575, EC 6.3.5.5). Catalysed by carbamoyl-phosphate synthase large subunit: carB (LU699_17175); carbamoyl-phosphate synthase small subunit: carA (LU699_17170).
Step 2: Carbamoyl phosphate => N-Carbamoyl-L-aspartate. Carbamoyl phosphate + L-Aspartate <=> Orthophosphate + N-Carbamoyl-L-aspartate (R01397, EC 2.1.3.2). Catalysed by aspartate carbamoyltransferase catalytic subunit: LU699_13735.
Step 3: N-Carbamoyl-L-aspartate <=> (S)-Dihydroorotate. (S)-Dihydroorotate + H2O <=> N-Carbamoyl-L-aspartate (R01993, EC 3.5.2.3). Catalysed by dihydroorotase: LU699_09325, LU699_17290.
Step 4: (S)-Dihydroorotate <=> Orotate. (S)-Dihydroorotate + Quinone <=> Orotate + Hydroquinone (R01868, EC 1.3.5.2). Catalysed by dihydroorotate dehydrogenase: LU699_16335.
Step 5: Orotate + 5-Phospho-alpha-D-ribose 1-diphosphate <=> Orotidine 5'-phosphate. Orotidine 5'-phosphate + Diphosphate <=> Orotate + 5-Phospho-alpha-D-ribose 1-diphosphate (R01870, EC 2.4.2.10). Catalysed by orotate phosphoribosyltransferase: pyrE (LU699_08505).
Step 6: Orotidine 5'-phosphate => UMP. Orotidine 5'-phosphate <=> UMP + CO2 (R00965, EC 4.1.1.23). Catalysed by orotidine-5'-phosphate decarboxylase: pyrF (LU699_04860).

## Further reactions
3-Oxopropanoate => 3-Hydroxypropanoate. 3-Hydroxypropanoate + NADP+ <=> 3-Oxopropanoate + NADPH + H+ (R09289, EC 1.1.1.-). Catalysed by 3-hydroxypropanoate dehydrogenase: LU699_10490.
Uracil => UMP. UMP + Diphosphate <=> Uracil + 5-Phospho-alpha-D-ribose 1-diphosphate (R00966, EC 2.4.2.9). Catalysed by uracil phosphoribosyltransferase: upp (LU699_13945).
UMP => Uridine. UMP + H2O <=> Uridine + Orthophosphate (R00963, EC 3.1.3.5). Catalysed by 5'-nucleotidase: LU699_00830; 5'/3'-nucleotidase: surE (LU699_01365).
UMP => Uracil. UMP + H2O <=> Uracil + D-Ribose 5-phosphate (R12955, EC 3.2.2.10). Catalysed by pyrimidine/purine-5'-nucleotide nucleosidase: ppnN (LU699_03030).
dUMP => dUDP. ATP + dUMP <=> ADP + dUDP (R02098, EC 2.7.4.9). Catalysed by dTMP kinase: tmk.
dUMP => Deoxyuridine. dUMP + H2O <=> Deoxyuridine + Orthophosphate (R02102, EC 3.1.3.5). Catalysed by 5'-nucleotidase: LU699_00830; 5'/3'-nucleotidase: surE.
Deoxyuridine => dUMP. ATP + Deoxyuridine <=> ADP + dUMP (R02099, EC 2.7.1.21). Catalysed by thymidine kinase: LU699_10155.
dTMP => Thymidine. dTMP + H2O <=> Thymidine + Orthophosphate (R01569, EC 3.1.3.5). Catalysed by 5'-nucleotidase: LU699_00830; 5'/3'-nucleotidase: surE.
Thymidine => dTMP. ATP + Thymidine <=> ADP + dTMP (R01567, EC 2.7.1.21). Catalysed by thymidine kinase: LU699_10155.
dTMP => Thymine. dTMP + H2O <=> Thymine + 2-Deoxy-D-ribose 1-phosphate (R12956, EC 3.2.2.10). Catalysed by pyrimidine/purine-5'-nucleotide nucleosidase: ppnN.
dTTP => dTMP. dTTP + H2O <=> dTMP + Diphosphate (R11323, EC 3.6.1.9, 3.6.1.-). Catalysed by nucleoside triphosphate diphosphatase: mazG (LU699_04270); nucleoside triphosphate pyrophosphatase: LU699_02110.
UTP => UMP. UTP + H2O <=> UMP + Diphosphate (R00662, EC 3.6.1.9, 3.6.1.-). Catalysed by nucleoside triphosphate diphosphatase: mazG; nucleoside triphosphate pyrophosphatase: LU699_02110; UTP pyrophosphatase: LU699_00430.
CTP => CMP. CTP + H2O <=> CMP + Diphosphate (R00515, EC 3.6.1.9, 3.6.1.-). Catalysed by nucleoside triphosphate diphosphatase: mazG; nucleoside triphosphate pyrophosphatase: LU699_02110.
CMP => Cytosine. CMP + H2O <=> Cytosine + D-Ribose 5-phosphate (R00510, EC 3.2.2.10). Catalysed by pyrimidine/purine-5'-nucleotide nucleosidase: ppnN.
Cytosine => Uracil. Cytosine + H2O <=> Uracil + Ammonia (R00974, EC 3.5.4.1). Catalysed by cytosine/creatinine deaminase: LU699_05995.
CMP => Cytidine. CMP + H2O <=> Cytidine + Orthophosphate (R00511, EC 3.1.3.5). Catalysed by 5'-nucleotidase: LU699_00830; 5'/3'-nucleotidase: surE.
CMP <=> CDP. ATP + CMP <=> ADP + CDP (R00512, EC 2.7.4.25). Catalysed by CMP/dCMP kinase: cmk (LU699_01655).
dCMP => Deoxycytidine. dCMP + H2O <=> Deoxycytidine + Orthophosphate (R01664, EC 3.1.3.5). Catalysed by 5'-nucleotidase: LU699_00830; 5'/3'-nucleotidase: surE.
dCMP <=> dCDP. ATP + dCMP <=> ADP + dCDP (R01665, EC 2.7.4.25). Catalysed by CMP/dCMP kinase: cmk.
2'-Deoxy-5-hydroxymethylcytidine-5'-diphosphate => 2'-Deoxy-5-hydroxymethylcytidine-5'-triphosphate. 2'-Deoxy-5-hydroxymethylcytidine-5'-diphosphate + ATP <=> 2'-Deoxy-5-hydroxymethylcytidine-5'-triphosphate + ADP (R00139, EC 2.7.4.6). Catalysed by nucleoside-diphosphate kinase: ndk.
dCTP => dUTP. dCTP + H2O <=> dUTP + Ammonia (R02325, EC 3.5.4.13). Catalysed by dCTP deaminase: dcd (LU699_14395).
5-Methylcytosine => Thymine. 5-Methylcytosine + H2O <=> Thymine + Ammonia (R01411, EC 3.5.4.1). Catalysed by cytosine/creatinine deaminase: LU699_05995.
3'-UMP => Uridine. 3'-UMP + H2O <=> Uridine + Orthophosphate (R01877, EC 3.1.3.6). Catalysed by 5'/3'-nucleotidase: surE.
3'-CMP => Cytidine. 3'-CMP + H2O <=> Cytidine + Orthophosphate (R02370, EC 3.1.3.6). Catalysed by 5'/3'-nucleotidase: surE.

The pathway described above: Pyrimidine metabolism - Luteimonas fraxinea
KEGG pathway lfx00240
Class: Metabolism > Nucleotide metabolism

## Modules complete in this genome
Pyrimidine ribonucleotide biosynthesis, UMP => UDP/UTP,CDP/CTP (M00052)
Deoxyribonucleotide biosynthesis, ADP/GDP/CDP/UDP => dATP/dGTP/dCTP/dUTP (M00053)
Pyrimidine deoxyribonucleotide biosynthesis, UDP => dTTP (M00938)
